S-adenosyl-L-methionine biosynthesis in Geodermatophilus obscurus DSM 43160

Class: Amino-acid biosynthesis. Proteins placed by automatic annotation (unreviewed entries).

Sub-pathway: S-adenosyl-L-methionine from L-methionine
Step 1 of 1: methionine adenosyltransferase (EC 2.5.1.6). Genes: metK (Gobs_3124, D2S9D1)
  L-methionine + ATP + H2O = S-adenosyl-L-methionine + phosphate + diphosphate [RHEA:21080]
